phaeogem Fistulifera solaris: 1D-myo-inositol hexakisphosphate biosynthesis III (Spirodela polyrrhiza)
Organism: Fistulifera solaris
3 reactions and 9 genes.

reaction | equation | compartment | EC | gene rule | PMID
2.7.1.134-RXN: inositol-1,3,4-trisphosphate 5/6-kinase / inositol-tetrakisphosphate 1-kinase | D-myo-inositol (3,4,5,6)-tetrakisphosphate + ATP <=> H+ + D-myo-inositol 1,3,4,5,6-pentakisphosphate + ADP | cytosol | - | FisN_UnNu026 and FisN_30Lu131 | -
RXN-7163: inositol-pentakisphosphate 2-kinase | ATP + D-myo-inositol 1,3,4,5,6-pentakisphosphate => ADP + phytate + H+ | cytosol | - | (FisN_5Lh381 and FisN_5Hh381) or (FisN_30Lu046) | -
MYO-INOSITOL-1-PHOSPHATE-SYNTHASE-RXN: myo-inositol-1-phosphate synthase | D-glucopyranose 6-phosphate => 1D-myo-inositol 3-monophosphate | cytosol | - | (FisN_23Hh104 and FisN_23Lh104) or (FisN_6Hh344 and FisN_6Lh344) | -